# Protein processing in endoplasmic reticulum - Desulfobacter hydrogenophilus
KEGG pathway dhg04141
Organism: Desulfobacter hydrogenophilus (Prokaryotes > Bacteria > Thermodesulfobacteriota > Desulfobacter)
Genes are placed on KEGG's reference pathway by orthology. The organism may not use every step.
Only part of this genome's gene assignments is listed here.
Class: Genetic Information Processing > Folding, sorting and degradation

Genes
htpG (EYB58_05310): molecular chaperone HtpG [K04079]
